# Ribosome - Metamycoplasma subdolum
KEGG pathway msud03010
Organism: Metamycoplasma subdolum (Prokaryotes > Bacteria > Mycoplasmatota > Metamycoplasma)
Genes are placed on KEGG's reference pathway by orthology. The organism may not use every step.
Only part of this genome's gene assignments is listed here.
Class: Genetic Information Processing > Translation

[Genes]
rplA (R9C05_00895): large subunit ribosomal protein L1 [K02863]
rplJ (R9C05_01995): large subunit ribosomal protein L10 [K02864]
rplK (R9C05_00890): large subunit ribosomal protein L11 [K02867]
rplM (R9C05_01105): 50S ribosomal protein L13 [K02871]
rplN (R9C05_01540): large subunit ribosomal protein L14 [K02874]
rplO (R9C05_01500): large subunit ribosomal protein L15 [K02876]
rplP (R9C05_01555): large subunit ribosomal protein L16 [K02878]
rplQ (R9C05_01455): large subunit ribosomal protein L17 [K02879]
rplR (R9C05_01510): large subunit ribosomal protein L18 [K02881]
rplT (R9C05_02405): large subunit ribosomal protein L20 [K02887]
rplU (R9C05_01145): large subunit ribosomal protein L21 [K02888]
rplW (R9C05_01580): large subunit ribosomal protein L23 [K02892]
rplX (R9C05_01535): large subunit ribosomal protein L24 [K02895]
rpmB (R9C05_00020): large subunit ribosomal protein L28 [K02902]
rplC (R9C05_01590): large subunit ribosomal protein L3 [K02906]
rpmE (R9C05_01610): large subunit ribosomal protein L31 [K02909]
rpmF (R9C05_01450): large subunit ribosomal protein L32 [K02911]
rpmG (R9C05_01060): large subunit ribosomal protein L33 [K02913]
rpmG (R9C05_02015): large subunit ribosomal protein L33 [K02913]
rpmH (R9C05_02905): large subunit ribosomal protein L34 [K02914]
rpmI (R9C05_02400): large subunit ribosomal protein L35 [K02916]
rpmJ (R9C05_01475): large subunit ribosomal protein L36 [K02919]
rplD (R9C05_01585): large subunit ribosomal protein L4 [K02926]
rplE (R9C05_01530): large subunit ribosomal protein L5 [K02931]
rplL (R9C05_01990): large subunit ribosomal protein L7/L12 [K02935]
rplI (R9C05_02195): large subunit ribosomal protein L9 [K02939]
rpsK (R9C05_01465): small subunit ribosomal protein S11 [K02948]
rpsL (R9C05_01855): small subunit ribosomal protein S12 [K02950]
rpsM (R9C05_01470): small subunit ribosomal protein S13 [K02952]
rpsO (R9C05_00950): small subunit ribosomal protein S15 [K02956]
rpsP (R9C05_01160): small subunit ribosomal protein S16 [K02959]
rpsQ (R9C05_01545): small subunit ribosomal protein S17 [K02961]
rpsS (R9C05_01570): small subunit ribosomal protein S19 [K02965]
rpsB (R9C05_02810): small subunit ribosomal protein S2 [K02967]
rpsC (R9C05_01560): small subunit ribosomal protein S3 [K02982]
rpsD (R9C05_00685): small subunit ribosomal protein S4 [K02986]
rpsE (R9C05_01505): small subunit ribosomal protein S5 [K02988]
rpsG (R9C05_01850): small subunit ribosomal protein S7 [K02992]
rpsH (R9C05_01520): small subunit ribosomal protein S8 [K02994]
rpsI (R9C05_01110): small subunit ribosomal protein S9 [K02996]
